Molybdopterin biosynthesis in Phytophthora rubi

Class: Cofactor biosynthesis. Proteins placed by automatic annotation (unreviewed entries).

Member: molybdopterin synthase (EC 2.8.1.12). Genes: PR003_g7979 (A0A6A3N0W9)
  2 [molybdopterin-synthase sulfur-carrier protein]-C-terminal-Gly-aminoethanethioate + cyclic pyranopterin phosphate + H2O = molybdopterin + 2 [molybdopterin-synthase sulfur-carrier protein]-C-terminal Gly-Gly + 2 H(+) [RHEA:26333]
Member: molybdopterin molybdotransferase (EC 2.10.1.1); molybdopterin adenylyltransferase (EC 2.7.7.75). Genes: PR003_g11170 (A0A6A4FH82)
  adenylyl-molybdopterin + molybdate = Mo-molybdopterin + AMP + H(+) [RHEA:35047]
  molybdopterin + ATP + H(+) = adenylyl-molybdopterin + diphosphate [RHEA:31331]
Member: GTP 3',8-cyclase (EC 4.1.99.22). Genes: PR003_g27024 (A0A6A4C4H9)
  GTP + AH2 + S-adenosyl-L-methionine = (8S)-3',8-cyclo-7,8-dihydroguanosine 5'-triphosphate + 5'-deoxyadenosine + L-methionine + A + H(+) [RHEA:49576]
Member: cyclic pyranopterin monophosphate synthase (EC 4.6.1.17). Genes: PR003_g6346 (A0A6A3NN18)
  (8S)-3',8-cyclo-7,8-dihydroguanosine 5'-triphosphate = cyclic pyranopterin phosphate + diphosphate [RHEA:49580]
Other members. Genes: PR003_g5410 (A0A6A4FJN3)
